Thiamine diphosphate biosynthesis in Macrococcus lamae

Class: Cofactor biosynthesis. Proteins placed by automatic annotation (unreviewed entries).

Sub-pathway: 4-methyl-5-(2-phosphoethyl)-thiazole from 5-(2-hydroxyethyl)-4-methylthiazole
Step 1 of 1: hydroxyethylthiazole kinase (EC 2.7.1.50). Genes: thiM (ERX29_06560, A0A4R6BU03)
  5-(2-hydroxyethyl)-4-methylthiazole + ATP = 4-methyl-5-(2-phosphooxyethyl)-thiazole + ADP + H(+) [RHEA:24212]

Sub-pathway: thiamine phosphate from 4-amino-2-methyl-5-diphosphomethylpyrimidine and 4-methyl-5-(2-phosphoethyl)-thiazole
Step 1 of 1: thiamine phosphate synthase (EC 2.5.1.3). Genes: thiE (ERX29_06555, A0A4R6BTT6)
  2-(2-carboxy-4-methylthiazol-5-yl)ethyl phosphate + 4-amino-2-methyl-5-(diphosphooxymethyl)pyrimidine + 2 H(+) = thiamine phosphate + CO2 + diphosphate [RHEA:47848]
  4-methyl-5-(2-phosphooxyethyl)-thiazole + 4-amino-2-methyl-5-(diphosphooxymethyl)pyrimidine + H(+) = thiamine phosphate + diphosphate [RHEA:22328]
  2-[(2R,5Z)-2-carboxy-4-methylthiazol-5(2H)-ylidene]ethyl phosphate + 4-amino-2-methyl-5-(diphosphooxymethyl)pyrimidine + 2 H(+) = thiamine phosphate + CO2 + diphosphate [RHEA:47844]

Not placed at a step:
Member: tRNA uracil 4-sulfurtransferase (EC 2.8.1.4). Genes: thiI (ERX29_05985, A0A4R6BU08)
  [ThiI sulfur-carrier protein]-S-sulfanyl-L-cysteine + a uridine in tRNA + 2 reduced [2Fe-2S]-[ferredoxin] + ATP + H(+) = [ThiI sulfur-carrier protein]-L-cysteine + a 4-thiouridine in tRNA + 2 oxidized [2Fe-2S]-[ferredoxin] + AMP + diphosphate [RHEA:24176]
  [ThiS sulfur-carrier protein]-C-terminal Gly-Gly-AMP + S-sulfanyl-L-cysteinyl-[cysteine desulfurase] + AH2 = [ThiS sulfur-carrier protein]-C-terminal-Gly-aminoethanethioate + L-cysteinyl-[cysteine desulfurase] + A + AMP + 2 H(+) [RHEA:43340]
Member: aminopyrimidine aminohydrolase (EC 3.5.99.2). Genes: tenA (ERX29_06570, A0A4R6BU05)
  4-amino-5-aminomethyl-2-methylpyrimidine + H2O = 4-amino-5-hydroxymethyl-2-methylpyrimidine + NH4(+) [RHEA:31799]
  thiamine + H2O = 5-(2-hydroxyethyl)-4-methylthiazole + 4-amino-5-hydroxymethyl-2-methylpyrimidine + H(+) [RHEA:17509]
